Predicted complex KLKB1-ZBTB1-ZNF76
Organism: Homo sapiens
Complex Portal accession: CPX-20623

Components:
KLKB1 (Plasma kallikrein, UniProt P03952)
ZNF76 (Zinc finger protein 76, UniProt P36508)
ZBTB1 (Zinc finger and BTB domain-containing protein 1, UniProt Q9Y2K1)

hu.MAP: huMAP3_03015.1
Evidence: machine learning method evidence used in automatic assertion (ECO:0008004)